IMP biosynthesis via salvage pathway in Methanosarcina barkeri MS

Class: Purine metabolism. Proteins placed by automatic annotation (unreviewed entries).

Sub-pathway: IMP from hypoxanthine
Step 1 of 1: hypoxanthine phosphoribosyltransferase (EC 2.4.2.8). Genes: hpt (MSBRM_2908, A0A0E3LP50)
  GMP + diphosphate = guanine + 5-phospho-alpha-D-ribose 1-diphosphate [RHEA:25424]
  IMP + diphosphate = hypoxanthine + 5-phospho-alpha-D-ribose 1-diphosphate [RHEA:17973]
